IMP biosynthesis via salvage pathway in Moritella yayanosii

Class: Purine metabolism. Proteins placed by automatic annotation (unreviewed entries).

Sub-pathway: IMP from hypoxanthine
Step 1 of 1: hypoxanthine phosphoribosyltransferase (EC 2.4.2.8). Genes: hpt (MORIYA_3653, A0A330M129)
  IMP + diphosphate = hypoxanthine + 5-phospho-alpha-D-ribose 1-diphosphate [RHEA:17973]
  GMP + diphosphate = guanine + 5-phospho-alpha-D-ribose 1-diphosphate [RHEA:25424]

Sub-pathway: IMP from inosine
Step 1 of 1: inosine kinase (EC 2.7.1.73). Genes: gsk (MORIYA_0324, A0A330LK78)
  guanosine + ATP = GMP + ADP + H(+) [RHEA:27710]
  inosine + ATP = IMP + ADP + H(+) [RHEA:21140]
